Phytohormone action > signalling peptides > CRP (cysteine-rich-peptide) category > EPF/EPFL-peptide activity > EPF-peptide receptor (TMM)
Triticum dicoccoides, MapMan bin assignment (PLAZA 5.0)

Identifier: 11.10.2.3.3
Parent bin: Phytohormone action > signalling peptides > CRP (cysteine-rich-peptide) category > EPF/EPFL-peptide activity

Genes assigned to this bin (2):
- TRIDC2AG051750
- LOC119368002 (protein TOO MANY MOUTHS-like)
